CO₂ fixation into oxaloacetate (anaplerotic)

Organism: Oryza sativa japonica
Source: OryzaCyc PMN 17 (computationally predicted pathway/genome database)

Reaction steps:
1. CO2 + H2O <=> hydrogen carbonate + H+ (EC 4.2.1.1; RXN0-5224)
   enzyme: carbonic anhydrase, encoded by Os02g0508000, Os08g0470700, Os06g0610100, Os08g0424100, Os09g0454500, Os02g0533300, Os08g0423600, Os11g0153200, Os08g0470200, Os01g0283100, Os01g0639900, Os07g0642900, Os12g0153500, Os12g0169700, Os04g0412500, Os08g0423500, Os09g0464000, Os01g0640000
2. phosphoenolpyruvate + hydrogen carbonate => phosphate + oxaloacetate (EC 4.1.1.31; PEPCARBOX-RXN)
   enzyme: phosphoenolpyruvate carboxylase, encoded by Os09g0315700, Os08g0366000, Os01g0110700, Os01g0758300, Os01g0746000, Os01g0208700, Os02g0244700

Genes (25): Os02g0508000, Os08g0470700, Os06g0610100, Os08g0424100, OsalphaCA9, Os02g0533300, Os08g0423600, Os11g0153200, Os08g0470200, Os01g0283100, Os01g0639900, Os07g0642900, Os12g0153500, Os12g0169700, Os04g0412500, Os08g0423500, Os09g0464000, Os01g0640000, Os09g0315700, Os08g0366000, Os01g0110700, Os01g0758300, Os01g0746000, Os01g0208700, Os02g0244700

Identifier: PWYQT-4429
Pathway class: CO2 Fixation
References: PMID 10515911, 9478969

Summary:
Supporting evidence for this pathway in Oryza sativa Japonica Group: This pathway is on the list of Ubiquitous Plant Pathways (UPP) that was generated for the COMET project, which includes pathways that are thought to be present in all or most land plants. All UPP pathways are automatically imported into databases regardless of Pathologic predictions. Summary from MetaCyc: This anaplerotic pathway replenishes the intermediates of the TCA cycle. EC 4.1.1.31 (PEPC), is an enzyme often associated with photosynthesis in C4 plants such as Zea mays (see C4 photosynthetic carbon assimilation cycle, NADP-ME type). However, in C3 plants, such as Arabidopsis thaliana, this enzyme plays a role in several processes such as replenishing depleted TCA cycle compounds that have been used for nitrogen assimilation or other tasks [PMID 17894783, 20202167]. The enzyme, which is the major anaplerotic source for the replenishement of TCA cycle intermediates, achieves this function by enabling the fixation of CO2 into oxaloacetate. Since the enzyme accepts only hydrogen carbonate molecules, CO2 needs to be converted to hydrogen carbonate by the enzyme carbonic anhydrase [PMID 10515911]. The pathway also plays an important part in some autotrophic bacteria and archaea such as the thermophilic methanogenic archaeon Methanothermobacter thermautotrophicus. The organism is an autotrophic anaerobe that can grow on a gas mixture of CO2 and H2 as its carbon and energy sources, respectively. It possesses two oxaloacetate-synthesizing enzymes, pyruvate carboxylase and phosphoenolpyruvate carboxylase [PMID 9478969].
